MapMan bin: Photosynthesis > CAM/C4 photosynthesis > phosphoenolpyruvate (PEP) carboxylase activity > PEP carboxylase regulatory kinase (PPCK)
Species: Pisum sativum
Database: MapMan bin assignment (PLAZA 5.0)
Identifier: 1.4.1.2
Parent bin: Photosynthesis > CAM/C4 photosynthesis > phosphoenolpyruvate (PEP) carboxylase activity

Genes assigned to this bin (1):
- Psat6g143360
